Pathway: Folate biosynthesis - Fervidobacterium pennivorans
KEGG pathway fpe00790
Organism: Fervidobacterium pennivorans (Prokaryotes > Bacteria > Thermotogota > Fervidobacterium)
Projected from a reference pathway through KEGG orthologs, so not all of it need apply to this organism.
Class: Metabolism > Metabolism of cofactors and vitamins

## Tetrahydrofolate biosynthesis, GTP => THF (module M00126, partly present)
(1) GTP => Formamidopyrimidine nucleoside triphosphate. GTP + H2O <=> Formamidopyrimidine nucleoside triphosphate (R00428, EC 3.5.4.16). Catalysed by GTP cyclohydrolase IB: Ferpe_0898.
(2) Formamidopyrimidine nucleoside triphosphate => 2,5-Diaminopyrimidine nucleoside triphosphate. Formamidopyrimidine nucleoside triphosphate + H2O <=> 2,5-Diaminopyrimidine nucleoside triphosphate + Formate (R05046, EC 3.5.4.16). Catalysed by GTP cyclohydrolase IB: Ferpe_0898.
(3) 2,5-Diaminopyrimidine nucleoside triphosphate <=> 2,5-Diamino-6-(5'-triphosphoryl-3',4'-trihydroxy-2'-oxopentyl)-amino-4-oxopyrimidine (R05048, EC 3.5.4.16). Catalysed by GTP cyclohydrolase IB: Ferpe_0898.
(4) 2,5-Diamino-6-(5'-triphosphoryl-3',4'-trihydroxy-2'-oxopentyl)-amino-4-oxopyrimidine => 7,8-Dihydroneopterin 3'-triphosphate. 7,8-Dihydroneopterin 3'-triphosphate + H2O <=> 2,5-Diamino-6-(5'-triphosphoryl-3',4'-trihydroxy-2'-oxopentyl)-amino-4-oxopyrimidine (R04639, EC 3.5.4.16). Catalysed by GTP cyclohydrolase IB: Ferpe_0898.
(5) 7,8-Dihydroneopterin 3'-triphosphate => Dihydroneopterin phosphate. Reaction R04638. No gene is listed for this step.
(6) Dihydroneopterin phosphate => 7,8-Dihydroneopterin. Reaction R04621. No gene is listed for this step.
  Alternative to steps 5-6: 7,8-Dihydroneopterin 3'-triphosphate => 7,8-Dihydroneopterin. 7,8-Dihydroneopterin 3'-triphosphate + 3 H2O <=> 7,8-Dihydroneopterin + 3 Orthophosphate (R04620, EC 3.1.3.1). Catalysed by alkaline phosphatase: Ferpe_2003.
(7) 7,8-Dihydroneopterin => 6-(Hydroxymethyl)-7,8-dihydropterin. 7,8-Dihydroneopterin <=> Glycolaldehyde + 6-(Hydroxymethyl)-7,8-dihydropterin (R03504, EC 4.1.2.25). Catalysed by dihydroneopterin aldolase / 2-amino-4-hydroxy-6-hydroxymethyldihydropteridine diphosphokinase: Ferpe_2027.
(8) 6-(Hydroxymethyl)-7,8-dihydropterin => 6-Hydroxymethyl-7,8-dihydropterin diphosphate. ATP + 6-(Hydroxymethyl)-7,8-dihydropterin <=> AMP + 6-Hydroxymethyl-7,8-dihydropterin diphosphate (R03503, EC 2.7.6.3). Catalysed by dihydroneopterin aldolase / 2-amino-4-hydroxy-6-hydroxymethyldihydropteridine diphosphokinase: Ferpe_2027.
(9) From the product of step 7: 6-(Hydroxymethyl)-7,8-dihydropterin => Dihydropteroate. 6-(Hydroxymethyl)-7,8-dihydropterin + 4-Aminobenzoate <=> Dihydropteroate + H2O (R03066, EC 2.5.1.15). Catalysed by dihydropteroate synthase: Ferpe_0336.
(10) From the product of step 8: 6-Hydroxymethyl-7,8-dihydropterin diphosphate => Dihydropteroate. 6-Hydroxymethyl-7,8-dihydropterin diphosphate + 4-Aminobenzoate <=> Diphosphate + Dihydropteroate (R03067, EC 2.5.1.15). Catalysed by dihydropteroate synthase: Ferpe_0336.
(11) Dihydropteroate => Dihydrofolate. ATP + Dihydropteroate + L-Glutamate <=> ADP + Orthophosphate + Dihydrofolate (R02237, EC 6.3.2.12, 6.3.2.17). Catalysed by dihydrofolate synthase / folylpolyglutamate synthase: Ferpe_0757.
(12) Dihydrofolate <=> Tetrahydrofolate. Tetrahydrofolate + NAD+ <=> Dihydrofolate + NADH + H+ (R00936, EC 1.5.1.3). Catalysed by dihydrofolate reductase: Ferpe_0028. Alternatively: Tetrahydrofolate + NADP+ <=> Dihydrofolate + NADPH + H+ (R00939, EC 1.5.1.3). Catalysed by dihydrofolate reductase: Ferpe_0028.

## Further reactions
  GTP => 2,5-Diamino-6-(5-phospho-D-ribosylamino)pyrimidin-4(3H)-one. GTP + 4 H2O <=> Formate + 2,5-Diamino-6-(5-phospho-D-ribosylamino)pyrimidin-4(3H)-one + 2 Orthophosphate (R00425, EC 3.5.4.25). Catalysed by 3,4-dihydroxy 2-butanone 4-phosphate synthase / GTP cyclohydrolase II: Ferpe_0799.
  7,8-Dihydroneopterin 3'-triphosphate => 6-Carboxy-5,6,7,8-tetrahydropterin. 7,8-Dihydroneopterin 3'-triphosphate + H2O <=> 6-Carboxy-5,6,7,8-tetrahydropterin + Acetaldehyde + Triphosphate (R09959, EC 4.1.2.50). Catalysed by 6-pyruvoyltetrahydropterin/6-carboxytetrahydropterin synthase: Ferpe_2054.
  7,8-Dihydroneopterin 3'-triphosphate => 6-Pyruvoyltetrahydropterin. 7,8-Dihydroneopterin 3'-triphosphate <=> 6-Pyruvoyltetrahydropterin + Triphosphate (R04286, EC 4.2.3.12). Catalysed by 6-pyruvoyltetrahydropterin/6-carboxytetrahydropterin synthase: Ferpe_2054.
  4-(beta-D-Ribofuranosyl)aniline 5'-phosphate + 6-Hydroxymethyl-7,8-dihydropterin diphosphate => N-[(7,8-Dihydropterin-6-yl)methyl]-4-(beta-D-ribofuranosyl)aniline 5'-phosphate. 6-Hydroxymethyl-7,8-dihydropterin diphosphate + 4-(beta-D-Ribofuranosyl)aniline 5'-phosphate <=> N-[(7,8-Dihydropterin-6-yl)methyl]-4-(beta-D-ribofuranosyl)aniline 5'-phosphate + Diphosphate (R10339, EC 2.5.1.105). Catalysed by 7,8-dihydropterin-6-yl-methyl-4-(beta-D-ribofuranosyl)aminobenzene 5'-phosphate synthase: Ferpe_0562.
  Dihydrofolate <=> Folate. Dihydrofolate + NAD+ <=> Folate + NADH + H+ (R02235, EC 1.5.1.3). Catalysed by dihydrofolate reductase: Ferpe_0028.
  Folate => Tetrahydrofolate. Tetrahydrofolate + 2 NAD+ <=> Folate + 2 NADH + 2 H+ (R00937, EC 1.5.1.3). Catalysed by dihydrofolate reductase: Ferpe_0028.
  Tetrahydrofolate <=> THF-L-glutamate. ATP + Tetrahydrofolate + L-Glutamate <=> ADP + Orthophosphate + THF-L-glutamate (R00942, EC 6.3.2.17). Catalysed by dihydrofolate synthase / folylpolyglutamate synthase: Ferpe_0757.
  Folate => Tetrahydrofolate. Tetrahydrofolate + 2 NADP+ <=> Folate + 2 NADPH + 2 H+ (R00940, EC 1.5.1.3). Catalysed by dihydrofolate reductase: Ferpe_0028.
  Dihydrofolate <=> Folate. Dihydrofolate + NADP+ <=> Folate + NADPH + H+ (R02236, EC 1.5.1.3). Catalysed by dihydrofolate reductase: Ferpe_0028.
  7,8-Dihydrobiopterin => Tetrahydrobiopterin. Tetrahydrobiopterin + NADP+ <=> 7,8-Dihydrobiopterin + NADPH + H+ (R11765, EC 1.5.1.3). Catalysed by dihydrofolate reductase: Ferpe_0028.
  THF-polyglutamate <=> THF-polyglutamate. ATP + THF-polyglutamate(n) + L-Glutamate <=> ADP + Orthophosphate + THF-polyglutamate(n+1) (R04241, EC 6.3.2.17). Catalysed by dihydrofolate synthase / folylpolyglutamate synthase: Ferpe_0757.

## Compounds on the reference map, across all species
GTP; Tetrahydrofolate; 5-Phospho-alpha-D-ribose 1-diphosphate; 4-Hydroxybenzoate; Chorismate; Glycolaldehyde; Dihydrobiopterin; Tetrahydrobiopterin; Dihydrofolate; Folate; 4-Aminobenzoate; Sepiapterin; Dihydropteroate; 5,6,7,8-Tetrahydromethanopterin; 6-(Hydroxymethyl)-7,8-dihydropterin; 2,5-Diamino-6-(5-phospho-D-ribosylamino)pyrimidin-4(3H)-one; Pyrimidodiazepine; 7,8-Dihydrobiopterin; THF-polyglutamate; 6-Pyruvoyltetrahydropterin; 6-Lactoyl-5,6,7,8-tetrahydropterin; 6-Hydroxymethyl-7,8-dihydropterin diphosphate; 7,8-Dihydroneopterin; 7,8-Dihydroneopterin 3'-triphosphate; Formamidopyrimidine nucleoside triphosphate; 2,5-Diaminopyrimidine nucleoside triphosphate; Molybdopterin; Dihydroneopterin phosphate; Neopterin; 7,8-Dihydromethanopterin; 2,5-Diamino-6-(5'-triphosphoryl-3',4'-trihydroxy-2'-oxopentyl)-amino-4-oxopyrimidine; Biopterin; THF-L-glutamate; 4-Amino-4-deoxychorismate; 4a-Hydroxytetrahydrobiopterin; 7-Cyano-7-carbaguanine; 7-Aminomethyl-7-carbaguanine; Molybdoenzyme molybdenum cofactor; Precursor Z; Tetrahydrosarcinapterin; Adenylated molybdopterin; Guanylyl molybdenum cofactor; 6-Carboxy-5,6,7,8-tetrahydropterin; 7-Carboxy-7-carbaguanine; L-threo-Tetrahydrobiopterin; 4-(beta-D-Ribofuranosyl)aniline 5'-phosphate; N-[(7,8-Dihydropterin-6-yl)methyl]-4-(beta-D-ribofuranosyl)aniline 5'-phosphate; 7,8-Dihydroneopterin 2'-phosphate; 7,8-Dihydroneopterin 2',3'-cyclic phosphate; 5,6,7,8-Tetrahydromonapterin; 7,8-Dihydromonapterin; 7,8-Dihydroxanthopterin; 7,8-Dihydromonapterin 3'-triphosphate; 4-(beta-D-Ribofuranosyl)phenol 5'-phosphate; (8S)-3',8-Cyclo-7,8-dihydroguanosine 5'-triphosphate; Cytidylyl molybdenum cofactor; Thio-molybdenum cofactor; 6-(1'-Hydroxy-2'-oxopropyl)-tetrahydropterin

## Related pathways
  Purine metabolism; Benzoate degradation; Phenylalanine, tyrosine and tryptophan biosynthesis; One carbon pool by folate; Methane metabolism
